Pathway: Pyrimidine metabolism - Candidatus Electrothrix laxa
KEGG pathway elax00240
Organism: Candidatus Electrothrix laxa (Prokaryotes > Bacteria > Thermodesulfobacteriota > Electrothrix)
Derived from the reference map by orthology, which does not show that the pathway is active here.
Only part of this genome's gene assignments is listed here.
Class: Metabolism > Nucleotide metabolism

## Reactions
* L-Glutamine => Carbamoyl phosphate. 2 ATP + L-Glutamine + HCO3- + H2O <=> 2 ADP + Orthophosphate + L-Glutamate + Carbamoyl phosphate (R00575, EC 6.3.5.5). Catalysed by carbamoyl-phosphate synthase large subunit: carB (KKHLCK_03510).
* Orotidine 5'-phosphate => UMP. Orotidine 5'-phosphate <=> UMP + CO2 (R00965, EC 4.1.1.23). Catalysed by orotidine-5'-phosphate decarboxylase: pyrF (KKHLCK_02615), pyrF (KKHLCK_02810).
* dUMP => dTMP. 5,10-Methylenetetrahydrofolate + dUMP + NADPH + H+ <=> Tetrahydrofolate + dTMP + NADP+ (R06613, EC 2.1.1.148). Catalysed by thymidylate synthase (FAD): thyX (KKHLCK_10545).
* UTP => CTP. ATP + UTP + Ammonia <=> ADP + Orthophosphate + CTP (R00571, EC 6.3.4.2). Catalysed by CTP synthase: KKHLCK_13680.
* UTP => CTP. ATP + UTP + L-Glutamine + H2O <=> ADP + Orthophosphate + CTP + L-Glutamate (R00573, EC 6.3.4.2). Catalysed by CTP synthase: KKHLCK_13680.
* Uracil => UMP. UMP + Diphosphate <=> Uracil + 5-Phospho-alpha-D-ribose 1-diphosphate (R00966, EC 2.4.2.9). Catalysed by pyrimidine operon attenuation protein / uracil phosphoribosyltransferase: pyrR (KKHLCK_12670).
* CMP <=> CDP. ATP + CMP <=> ADP + CDP (R00512, EC 2.7.4.25). Catalysed by CMP/dCMP kinase: KKHLCK_11190.
* dCMP <=> dCDP. ATP + dCMP <=> ADP + dCDP (R01665, EC 2.7.4.25). Catalysed by CMP/dCMP kinase: KKHLCK_11190.
